DTTP biosynthesis in Tsuneonella dongtanensis

Class: Pyrimidine metabolism. Proteins placed by automatic annotation (unreviewed entries).

Member: thymidylate synthase (EC 2.1.1.45). Genes: thyA (A6F68_02029, A0A1B2AEG9)
  dUMP + (6R)-5,10-methylene-5,6,7,8-tetrahydrofolate = 7,8-dihydrofolate + dTMP [RHEA:12104]
